# Chlorocyclohexane and chlorobenzene degradation - Acinetobacter gyllenbergii
KEGG pathway agyl00361
Organism: Acinetobacter gyllenbergii (Prokaryotes > Bacteria > other Gammaproteobacteria > Acinetobacter)
The steps and any description are KEGG's general ones. This genome's genes are matched to them by orthology.
Class: Metabolism > Xenobiotics biodegradation and metabolism

[Reactions]
  2,5-Dichloro-carboxymethylenebut-2-en-4-olide => 2,5-Dichloro-4-oxohex-2-enedioate. 2,5-Dichloro-carboxymethylenebut-2-en-4-olide + H2O <=> 2,5-Dichloro-4-oxohex-2-enedioate (R06835, EC 3.1.1.45). Catalysed by carboxymethylenebutenolidase: FPL18_14055.
  Chloroacetic acid => Glycolate. Chloroacetic acid + H2O <=> Glycolate + Hydrochloric acid (R05287, EC 3.8.1.2). Catalysed by 2-haloacid dehalogenase: FPL18_16535.
  cis-2-Chloro-4-carboxymethylenebut-2-en-1,4-olide => 2-Chloromaleylacetate. cis-2-Chloro-4-carboxymethylenebut-2-en-1,4-olide + H2O <=> 2-Chloromaleylacetate (R05511, EC 3.1.1.45). Catalysed by carboxymethylenebutenolidase: FPL18_14055.
  trans-4-Carboxymethylenebut-2-en-4-olide => 2-Maleylacetate. trans-4-Carboxymethylenebut-2-en-4-olide + H2O <=> 2-Maleylacetate (R06838, EC 3.1.1.45). Catalysed by carboxymethylenebutenolidase: FPL18_14055.
  4-Chlorocatechol => 3-Chloro-cis,cis-muconate. 4-Chlorocatechol + Oxygen <=> 3-Chloro-cis,cis-muconate (R04258, EC 1.13.11.1). Catalysed by catechol 1,2-dioxygenase: catA (FPL18_01440).
  cis-4-Carboxymethylenebut-2-en-4-olide => 2-Maleylacetate. cis-4-Carboxymethylenebut-2-en-4-olide + H2O <=> 2-Maleylacetate (R03893, EC 3.1.1.45). Catalysed by carboxymethylenebutenolidase: FPL18_14055.
  3-Chloro-cis,cis-muconate => Protoanemonin. 3-Chloro-cis,cis-muconate <=> Protoanemonin + Hydrochloric acid + CO2 (R05390, EC 5.5.1.1). Catalysed by muconate cycloisomerase: FPL18_01430.
  Protoanemonin => cis-Acetylacrylate. Protoanemonin + H2O <=> cis-Acetylacrylate (R05510, EC 3.1.1.45). Catalysed by carboxymethylenebutenolidase: FPL18_14055.
  Tetrachlorocatechol => Tetrachloro-cis,cis-muconate. Tetrachlorocatechol + Oxygen <=> Tetrachloro-cis,cis-muconate (R09134, EC 1.13.11.1). Catalysed by catechol 1,2-dioxygenase: catA.
  2,3,5-Trichlorodienelactone => 2,3,5-Trichloromaleylacetate. 2,3,5-Trichlorodienelactone + H2O <=> 2,3,5-Trichloromaleylacetate (R09136, EC 3.1.1.45). Catalysed by carboxymethylenebutenolidase: FPL18_14055.
